Organism: Daucus carota
Source: MapMan bin assignment (PLAZA 5.0)

Genes assigned to this bin (2):
- DCAR_023095
- DCAR_029377

MapMan bin: RNA processing > pre-mRNA splicing > spliceosome-associated non-snRNP MOS4-associated complex (MAC) > core components > component CDC5/MAC1
Identifier: 16.2.5.1.2
Parent bin: RNA processing > pre-mRNA splicing > spliceosome-associated non-snRNP MOS4-associated complex (MAC) > core components
